Clusters of the STRING functional association network
Organism: Sorghum bicolor

Glutamate and glutamine metabolism, and GXGXG motif: A0A194YRE9, A0A1B6P8T3, A0A1B6PNS7, A0A1B6Q707, A0A1B6QG06, A0A1B6QHH2, A0A1Z5S5L4, gs, C5WMY2_SORBI, C5WR74_SORBI, C5XGS0_SORBI, C5XKW6_SORBI, C5XKW8_SORBI, C5XN30_SORBI, C5XN37_SORBI, C5Y9A0_SORBI, C5YD28_SORBI, C5YUI9_SORBI
Oxidoreductase activity, acting on the CH-NH2 group of donors, NAD or NADP as acceptor, and Ammonia ligase activity: A0A194YRE9, A0A1B6PNS7, A0A1B6QG06, A0A1B6QHH2, gs, C5WMY2_SORBI, C5XGS0_SORBI, C5XN30_SORBI, C5XN37_SORBI, C5Y9A0_SORBI, C5YD28_SORBI
Glutamate dehydrogenase, and Ammonia ligase activity: A0A194YRE9, A0A1B6PNS7, A0A1B6QG06, A0A1B6QHH2, C5YD28_SORBI
Mixed, incl. Asparagine biosynthesis, and Nitrilase activity: A0A1B6QNT6, A0A1Z5RB58, C5WRM9_SORBI, C5XY70_SORBI, nit, C5Y2Y7_SORBI, C5Y9A8_SORBI, C5Y9E4_SORBI, C5YCH4_SORBI, C5YII6_SORBI, C5Z846_SORBI
Nitrilase activity, and Glutamate decarboxylase: C5WRM9_SORBI, C5XY70_SORBI, nit, C5Y9A8_SORBI, C5YCH4_SORBI, C5YII6_SORBI
Asparagine biosynthesis, and Glutamate decarboxylase activity: A0A1B6QNT6, A0A1Z5RB58, C5Y2Y7_SORBI, C5Y9E4_SORBI, C5Z846_SORBI
Glutamate synthase activity, and Amidohydrolase: SORBI_3K010300, A0A194YHM0, C5WUV8_SORBI, C5WZG6_SORBI, C5Y021_SORBI
Lysine biosynthesis, and Threonine synthase-like: A0A1B6PDF1, A0A1B6PDG7, A0A1B6QPY9, A0A1W0VZ25, A0A1Z5R4U4, A0A1Z5RB94, C5WNE7_SORBI, C5WQZ8_SORBI, C5Y0G7_SORBI, C5YEF4_SORBI, C5YS29_SORBI, C5Z796_SORBI
Lysine biosynthesis: A0A1B6PDF1, A0A1B6PDG7, A0A1B6QPY9, A0A1Z5RB94, C5WNE7_SORBI, C5YS29_SORBI
Glycolysis, and Fructose-1,6-bisphosphatase, active site: A0A194YGY2, A0A194YKQ5, A0A194YMM6, A0A194YMV2, A0A194YR83, A0A1B6P664, A0A1B6P733, A0A1B6PF49, PFK, A0A1B6PLD2, A0A1B6Q2B4, A0A1B6Q6S1, A0A1B6Q6Y7, A0A1B6Q750, A0A1B6Q7Y0, A0A1B6QP66, A0A1B6QQR5, A0A1W0VR66, PFK-2, C5WQ44_SORBI, C5X0G8_SORBI, C5X1N6_SORBI, C5X695_SORBI, C5XBD4_SORBI, C5XFH6_SORBI, PFK-7, C5XPV6_SORBI, C5XQ07_SORBI, C5XRQ7_SORBI, C5XW45_SORBI, C5XX52_SORBI, C5Y441_SORBI, C5Y5Q8_SORBI, C5YEH2_SORBI, C5YGY0_SORBI, C5YLK6_SORBI, C5YMM0_SORBI, C5YSP7_SORBI, PFK-9, C5Z0B5_SORBI, C5Z3D3_SORBI, C5Z5R1_SORBI, C5Z6Z7_SORBI, C5Z818_SORBI
Mixed, incl. Gluconeogenesis, and Glyceraldehyde-3-phosphate dehydrogenase, type I: A0A194YGY2, A0A194YKQ5, A0A194YMM6, A0A194YMV2, A0A194YR83, A0A1B6P733, A0A1B6PF49, PFK, A0A1B6PLD2, A0A1B6Q2B4, A0A1B6Q6S1, A0A1B6Q6Y7, A0A1B6Q750, A0A1B6Q7Y0, A0A1B6QP66, A0A1B6QQR5, A0A1W0VR66, C5WQ44_SORBI, C5X0G8_SORBI, C5X1N6_SORBI, C5X695_SORBI, C5XBD4_SORBI, C5XFH6_SORBI, C5XPV6_SORBI, C5XQ07_SORBI, C5XRQ7_SORBI, C5XW45_SORBI, C5XX52_SORBI, C5Y441_SORBI, C5Y5Q8_SORBI, C5YGY0_SORBI, C5YLK6_SORBI, C5YMM0_SORBI, C5YSP7_SORBI, C5Z0B5_SORBI, C5Z3D3_SORBI, C5Z5R1_SORBI, C5Z6Z7_SORBI, C5Z818_SORBI
Mixed, incl. Gluconeogenesis, and Enolase: A0A194YGY2, A0A194YKQ5, A0A194YMM6, A0A194YMV2, A0A194YR83, A0A1B6PLD2, A0A1B6Q6S1, A0A1B6Q6Y7, A0A1B6QQR5, A0A1W0VR66, C5WQ44_SORBI, C5X0G8_SORBI, C5X1N6_SORBI, C5X695_SORBI, C5XBD4_SORBI, C5XQ07_SORBI, C5XRQ7_SORBI, C5XW45_SORBI, C5Y441_SORBI, C5YLK6_SORBI, C5YMM0_SORBI, C5YSP7_SORBI, C5Z0B5_SORBI, C5Z5R1_SORBI, C5Z6Z7_SORBI, C5Z818_SORBI
Gluconeogenesis, and Glyceraldehyde-3-phosphate dehydrogenase, type I: A0A194YKQ5, A0A194YMM6, A0A194YMV2, A0A1B6PLD2, A0A1B6Q6Y7, A0A1B6QQR5, C5X0G8_SORBI, C5X695_SORBI, C5XQ07_SORBI, C5XRQ7_SORBI, C5XW45_SORBI, C5YLK6_SORBI, C5YSP7_SORBI, C5Z5R1_SORBI, C5Z818_SORBI
Mixed, incl. Triosephosphate isomerase, and Glyceraldehyde-3-phosphate dehydrogenase, type I: A0A194YKQ5, A0A194YMM6, C5X695_SORBI, C5XQ07_SORBI, C5XW45_SORBI, C5YLK6_SORBI, C5YSP7_SORBI, C5Z818_SORBI
Mixed, incl. glyceraldehyde-3-phosphate dehydrogenase (NADP+) (phosphorylating) activity, and Phosphoglycerate kinase: A0A194YMV2, A0A1B6PLD2, A0A1B6Q6Y7, A0A1B6QQR5, C5X0G8_SORBI, C5XRQ7_SORBI, C5Z5R1_SORBI
Enolase, and Phosphoglycerate mutase activity: A0A194YGY2, A0A194YR83, A0A1B6Q6S1, A0A1W0VR66, C5WQ44_SORBI, C5X1N6_SORBI, C5XBD4_SORBI, C5Y441_SORBI, C5YMM0_SORBI, C5Z0B5_SORBI, C5Z6Z7_SORBI
Phosphoglycerate mutase activity, and Phosphoglycerate kinase, conserved site: A0A1B6Q6S1, C5WQ44_SORBI, C5Y441_SORBI, C5Z0B5_SORBI, C5Z6Z7_SORBI
Mixed, incl. Fructose-1,6-bisphosphatase, active site, and Fructose-bisphosphate aldolase class-I active site: A0A1B6P733, A0A1B6PF49, A0A1B6Q2B4, A0A1B6Q750, A0A1B6Q7Y0, A0A1B6QP66, C5XFH6_SORBI, C5XPV6_SORBI, C5XX52_SORBI, C5Y5Q8_SORBI, C5YGY0_SORBI, C5Z3D3_SORBI
Transaldolase activity, and Fructose-1,6-bisphosphatase: A0A1B6P733, A0A1B6Q750, A0A1B6Q7Y0, A0A1B6QP66, C5YGY0_SORBI, C5Z3D3_SORBI
Fructose and mannose metabolism: A0A1B6P8N4, A0A1B6PEZ5, A0A1B6PT89, PFP-ALPHA, PFP-ALPHA-2, A0A1B6QHQ8, PFP-ALPHA-3, A0A1Z5R364, PFK-4, C5WN27_SORBI, C5WZ50_SORBI, PFK-6, C5XES8_SORBI, C5XIE5_SORBI, C5XJZ6_SORBI, C5XLZ5_SORBI, PFP-ALPHA-4, PFK-8, C5YAM6_SORBI, C5YH68_SORBI, C5YUA1_SORBI, C5Z0Q4_SORBI, C5Z1D3_SORBI, PFK-10, C5Z7C5_SORBI, C5Z7E8_SORBI, PFP-BETA
Hexokinase activity, and Fructose 6-phosphate metabolic process: A0A1B6P8N4, A0A1B6PEZ5, A0A1B6PT89, PFP-ALPHA, A0A1B6QHQ8, A0A1Z5R364, PFK-4, C5WN27_SORBI, C5WZ50_SORBI, PFK-6, C5XES8_SORBI, C5XIE5_SORBI, C5XJZ6_SORBI, C5XLZ5_SORBI, PFK-8, C5YAM6_SORBI, C5YH68_SORBI, C5YUA1_SORBI, C5Z0Q4_SORBI, C5Z1D3_SORBI, C5Z7C5_SORBI, C5Z7E8_SORBI
Hexokinase activity, and Fructose 6-phosphate metabolic process: A0A1B6P8N4, A0A1B6PEZ5, PFP-ALPHA, A0A1B6QHQ8, A0A1Z5R364, PFK-4, C5WN27_SORBI, C5XES8_SORBI, C5XIE5_SORBI, C5XJZ6_SORBI, C5XLZ5_SORBI, PFK-8, C5YH68_SORBI, C5YUA1_SORBI, C5Z0Q4_SORBI, C5Z1D3_SORBI, C5Z7E8_SORBI
Hexokinase activity, and Gluconeogenesis: A0A1B6PEZ5, A0A1B6QHQ8, A0A1Z5R364, C5WN27_SORBI, C5XES8_SORBI, C5XIE5_SORBI, C5XJZ6_SORBI, C5XLZ5_SORBI, C5YH68_SORBI, C5YUA1_SORBI, C5Z1D3_SORBI, C5Z7E8_SORBI
Hexokinase activity: A0A1Z5R364, C5XES8_SORBI, C5XIE5_SORBI, C5YH68_SORBI, C5Z7E8_SORBI
Hexokinase, and Gluconeogenesis: A0A1B6QHQ8, C5WN27_SORBI, C5XJZ6_SORBI, C5XLZ5_SORBI, C5Z1D3_SORBI
Mixed, incl. Pyruvate decarboxylase activity, and S-(hydroxymethyl)glutathione dehydrogenase activity: C5WND5_SORBI, C5WNH9_SORBI, C5WRD4_SORBI, C5X2Z4_SORBI, C5XP73_SORBI, C5XRJ6_SORBI, C5XS38_SORBI, C5XY85_SORBI, C5YD77_SORBI, C5YZE5_SORBI
Pyruvate decarboxylase activity, and Gluconeogenesis: C5WNH9_SORBI, C5X2Z4_SORBI, C5XP73_SORBI, C5XRJ6_SORBI, C5YD77_SORBI
Pentose phosphate pathway: A0A194YGQ1, A0A194YGV9, A0A194YQU6, A0A1B6PLP8, A0A1B6Q846, A0A1B6Q9A0, A0A1B6QHP8, A0A1B6QMJ8, A0A1Z5R7F2, A0A1Z5RAF3, A0A1Z5S9T0, A0A1Z5SC49, C5WTF0_SORBI, C5WWK0_SORBI, C5WWR4_SORBI, C5X4B3_SORBI, C5X4B7_SORBI, C5X4P9_SORBI, C5X653_SORBI, C5XDV9_SORBI, C5XFY6_SORBI, C5XTQ8_SORBI, C5Y2F0_SORBI, C5Y4J8_SORBI, C5YDD1_SORBI, C5YXX8_SORBI, C5Z2T5_SORBI, C5Z650_SORBI
Pentose-phosphate shunt, non-oxidative branch, and Phosphoribosyl synthetase-associated domain: A0A194YGQ1, A0A194YGV9, A0A1B6Q9A0, A0A1B6QHP8, A0A1Z5R7F2, A0A1Z5SC49, C5WWR4_SORBI, C5X4B7_SORBI, C5X4P9_SORBI, C5XFY6_SORBI, C5XTQ8_SORBI, C5Y2F0_SORBI, C5Y4J8_SORBI, C5YDD1_SORBI, C5Z650_SORBI
Phosphoribosyl synthetase-associated domain, and Transketolase, bacterial-like: A0A194YGV9, A0A1B6Q9A0, A0A1Z5R7F2, A0A1Z5SC49, C5XFY6_SORBI, C5XTQ8_SORBI, C5YDD1_SORBI, C5Z650_SORBI
Pentose-phosphate shunt, non-oxidative branch, and Pentose shunt: A0A194YGQ1, A0A1B6QHP8, C5WWR4_SORBI, C5X4P9_SORBI, C5Y2F0_SORBI, C5Y4J8_SORBI
6-Phosphogluconolactonase, and D-gluconate metabolic process: A0A194YQU6, A0A1B6Q846, A0A1Z5RAF3, A0A1Z5S9T0, C5WWK0_SORBI, C5Z2T5_SORBI
Mixed, incl. Glyceraldehyde/Erythrose phosphate dehydrogenase family, and Fructose metabolic process: A0A194YIA3, A0A1B6PGI2, A0A1B6PSS3, A0A1B6QC62, A0A1B6QNT8, A0A1W0VUY8, A0A1W0VUZ2, A0A1Z5R971, C5X6J0_SORBI, C5YKT7_SORBI, C5Z6Z4_SORBI
Sedoheptulose-bisphosphatase activity, and Glyceraldehyde/Erythrose phosphate dehydrogenase family: A0A1B6PGI2, A0A1W0VUY8, A0A1W0VUZ2, C5X6J0_SORBI, C5YKT7_SORBI
Citrate cycle (TCA cycle), and Oxidoreductase activity, acting on the aldehyde or oxo group of donors, disulfide as acceptor: A0A194YIY5, A0A194YNT6, A0A194YPD4, A0A1B6PCB8, A0A1B6PIQ7, A0A1B6PLK5, A0A1B6Q3C2, A0A1B6Q3D8, A0A1B6Q8Y3, A0A1B6QF74, A0A1B6QHB4, A0A1B6QND7, A0A1B6QQ64, A0A1W0VYP8, A0A1W0W4Z5, A0A1W0W529, A0A1Z5R408, A0A1Z5R4Y7, A0A1Z5R7Q4, A0A1Z5R9Q9, A0A1Z5RBI6, A0A1Z5S774, A0A1Z5SAV0, C5WR68_SORBI, C5WYQ1_SORBI, C5WZ45_SORBI, C5X3B4_SORBI, C5X5A2_SORBI, C5X5A3_SORBI, C5X9Z9_SORBI, C5XAC7_SORBI, C5XH85_SORBI, C5XIE7_SORBI, C5XIU9_SORBI, C5XIY9_SORBI, C5XK49_SORBI, C5XT76_SORBI, C5XWJ7_SORBI, C5XXS0_SORBI, C5XY37_SORBI, C5XYK7_SORBI, C5XZ73_SORBI, C5XZW8_SORBI, C5Y8E8_SORBI, C5YB69_SORBI, C5YBS3_SORBI, C5YBX0_SORBI, C5YET5_SORBI, C5YET6_SORBI, C5YEW5_SORBI, C5YIC1_SORBI, C5YL64_SORBI, C5YPW0_SORBI, C5YSC6_SORBI, C5Z0L0_SORBI, C5Z0L5_SORBI, C5Z0N4_SORBI, C5Z7K8_SORBI, Q1KSB0_SORBI
Citrate cycle (TCA cycle): A0A194YPD4, A0A1B6PLK5, A0A1B6Q3C2, A0A1B6Q8Y3, A0A1B6QF74, A0A1B6QND7, A0A1W0VYP8, A0A1W0W4Z5, A0A1Z5R408, A0A1Z5R7Q4, A0A1Z5RBI6, C5WZ45_SORBI, C5X9Z9_SORBI, C5XH85_SORBI, C5XK49_SORBI, C5XWJ7_SORBI, C5XXS0_SORBI, C5XYK7_SORBI, C5Y8E8_SORBI, C5YB69_SORBI, C5YBX0_SORBI, C5YIC1_SORBI, C5YL64_SORBI, C5YPW0_SORBI, C5Z0L5_SORBI, Q1KSB0_SORBI
Tricarboxylic acid metabolic process, and ATP citrate synthase activity: A0A194YPD4, A0A1B6PLK5, A0A1B6Q3C2, A0A1W0VYP8, A0A1Z5R408, C5X9Z9_SORBI, C5XH85_SORBI, C5XWJ7_SORBI, C5XYK7_SORBI, C5Y8E8_SORBI, C5YB69_SORBI, C5YBX0_SORBI, C5YIC1_SORBI, C5YL64_SORBI, C5YPW0_SORBI, Q1KSB0_SORBI
Isocitrate metabolic process, and Aconitase A, swivel domain: A0A1B6PLK5, A0A1Z5R408, C5XH85_SORBI, C5XWJ7_SORBI, C5YB69_SORBI, C5YBX0_SORBI, Q1KSB0_SORBI
ATP citrate synthase activity, and Citrate synthase activity: A0A1B6Q3C2, C5X9Z9_SORBI, C5XYK7_SORBI, C5Y8E8_SORBI, C5YL64_SORBI, C5YPW0_SORBI
Succinate dehydrogenase (ubiquinone) activity, and succinate-CoA ligase complex: A0A1B6Q8Y3, A0A1B6QF74, A0A1B6QND7, A0A1W0W4Z5, A0A1Z5R7Q4, C5WZ45_SORBI, C5XXS0_SORBI
